MapMan bin: Cell wall organisation > cutin and suberin > cutin polyester biosynthesis > lysophospholipase (BDG)
Species: Eragrostis curvula
Database: MapMan bin assignment (PLAZA 5.0)
Identifier: 21.9.5.1
Parent bin: Cell wall organisation > cutin and suberin > cutin polyester biosynthesis

Genes assigned to this bin (4):
EJB05_10497, EJB05_23608, EJB05_23624, EJB05_46458
